Pathway: RNA degradation - Neisseria dentiae
KEGG pathway ndn03018
Organism: Neisseria dentiae (Prokaryotes > Bacteria > Betaproteobacteria > Neisseria)
Derived from the reference map by orthology, which does not show that the pathway is active here.
Class: Genetic Information Processing > Folding, sorting and degradation

The correct processing, quality control and turnover of cellular RNA molecules are critical to many aspects in the expression of genetic information. In eukaryotes, two major pathways of mRNA decay exist and both pathways are initiated by poly(A) shortening of the mRNA. In the 5' to 3' pathway, this is followed by decapping which then permits the 5' to 3' exonucleolytic degradation of transcripts. In the 3' to 5' pathway, the exosome, a large multisubunit complex, plays a key role. The exosome exists in archaeal cells, too. In bacteria, endoribonuclease E, a key enzyme involved in RNA decay and processing, organizes a protein complex called degradosome. RNase E or R interacts with the phosphate-dependent exoribonuclease polynucleotide phosphorylase, DEAD-box helicases, and additional factors in the RNA-degrading complex.

Genes
* H3L92_01450: RNA pyrophosphohydrolase [K08311; EC 3.6.1.-]
* H3L92_08210: Rne/Rng family ribonuclease [K08300; EC 3.1.26.12]
* eno (H3L92_02460): phosphopyruvate hydratase [K01689; EC 4.2.1.11]
* pnp (H3L92_06410): polyribonucleotide nucleotidyltransferase [K00962; EC 2.7.7.8]
* H3L92_00560: DEAD/DEAH box helicase [K11927; EC 5.6.2.7]
* rnr (H3L92_04950): ribonuclease R [K12573; EC 3.1.13.1]
* recQ (H3L92_10960): DNA helicase RecQ [K03654; EC 5.6.2.4]
* rho (H3L92_07570): transcription termination factor Rho [K03628]
* dnaK (H3L92_09465): molecular chaperone DnaK [K04043]
* groL (H3L92_01130): chaperonin GroEL [K04077; EC 5.6.1.7]
* hfq (H3L92_04990): RNA chaperone Hfq [K03666]
* ppk1 (H3L92_02195): polyphosphate kinase 1 [K00937; EC 2.7.4.1]
* ppk2 (H3L92_09635): polyphosphate kinase 2 [K22468; EC 2.7.4.34]
* H3L92_06870: polynucleotide adenylyltransferase PcnB [K00970; EC 2.7.7.19]
